Fatty acid metabolism in Pachyramphus minor

Class: Lipid metabolism. Proteins placed by automatic annotation (unreviewed entries).

Member: palmitoyl-CoA hydrolase (EC 3.1.2.2). Genes: Acot11 (PACMIN_R09303, A0A7K5DP19)
  hexadecanoyl-CoA + H2O = hexadecanoate + CoA + H(+) [RHEA:16645]
  tetradecanoyl-CoA + H2O = tetradecanoate + CoA + H(+) [RHEA:40119]
  dodecanoyl-CoA + H2O = dodecanoate + CoA + H(+) [RHEA:30135]
  butanoyl-CoA + H2O = butanoate + CoA + H(+) [RHEA:40111]
Other members. Genes: Tmem189 (PACMIN_R11092, A0A7K5DEW4)
